A KEGG organism pathway
Organism: Acinetobacter thermotolerans (Prokaryotes > Bacteria > other Gammaproteobacteria > Acinetobacter)
The steps and any description are KEGG's general ones. This genome's genes are matched to them by orthology.
Only part of this genome's gene assignments is listed here.

[Interactions and regulation (reference wiring, genes placed by orthology)]
- lpxA activates KDO2-lipid A.

[Genes]
- lpxA (ABEF79_09325): UDP-N-acetylglucosamine acyltransferase [K00677; EC 2.3.1.129]
- ABEF79_07105: N-acetylmuramoyl-L-alanine amidase [K01448; EC 3.5.1.28]
- ABEF79_04585: TolC family protein [K12340]

The pathway described above: Cationic antimicrobial peptide (CAMP) resistance - Acinetobacter thermotolerans
KEGG pathway atv01503
Class: Human Diseases > Drug resistance: antimicrobial
